Coenzyme A biosynthesis in Caballeronia fortuita

Class: Cofactor biosynthesis. Proteins placed by automatic annotation (unreviewed entries).

Sub-pathway: CoA from (R)-pantothenate
Step 1 of 5: pantothenate kinase (EC 2.7.1.33). Genes: coaX (AWB77_00427, A0A157Z9J5)
  (R)-pantothenate + ATP = (R)-4'-phosphopantothenate + ADP + H(+) [RHEA:16373]
Step 3 of 5: phosphopantothenoylcysteine decarboxylase (EC 4.1.1.36); phosphopantothenate--cysteine ligase (CTP) (EC 6.3.2.5). Genes: coaBC (AWB77_03300, A0A158BY70)
  N-[(R)-4-phosphopantothenoyl]-L-cysteine + H(+) = (R)-4'-phosphopantetheine + CO2 [RHEA:16793]
  (R)-4'-phosphopantothenate + L-cysteine + CTP = N-[(R)-4-phosphopantothenoyl]-L-cysteine + CMP + diphosphate + H(+) [RHEA:19397]
Step 4 of 5: pantetheine-phosphate adenylyltransferase (EC 2.7.7.3). Genes: coaD (AWB77_00581, A0A157ZD88)
  (R)-4'-phosphopantetheine + ATP + H(+) = 3'-dephospho-CoA + diphosphate [RHEA:19801]
Step 5 of 5: dephospho-CoA kinase (EC 2.7.1.24). Genes: coaE (AWB77_03239, A0A158BT55)
  3'-dephospho-CoA + ATP = ADP + CoA + H(+) [RHEA:18245]
